Organism: Halorubrum halodurans. Proteins placed by automatic annotation (unreviewed entries).

Sub-pathway: FMN from riboflavin (CTP route)
Step 1 of 1: CTP-dependent riboflavin kinase (EC 2.7.1.161). Genes: DJ70_11190 (A0A256IGJ7)
  riboflavin + CTP = CDP + FMN + H(+) [RHEA:25021]

Pathway: FMN biosynthesis (cofactor biosynthesis) in Halorubrum halodurans.
